Organism: Salipaludibacillus neizhouensis. Proteins placed by automatic annotation (unreviewed entries).

Sub-pathway: 5-phospho-alpha-D-ribose 1-diphosphate from D-ribose 5-phosphate (route I)
Step 1 of 1: ribose-phosphate diphosphokinase (EC 2.7.6.1). Genes: prs (CR203_21830, A0A3A9JYD3), prs (CR203_04430, A0A3A9KF36)
  D-ribose 5-phosphate + ATP = 5-phospho-alpha-D-ribose 1-diphosphate + AMP + H(+) [RHEA:15609]

Not placed at a step:
Member: phosphopentomutase (EC 5.4.2.7). Genes: deoB (CR203_09950, A0A3A9KAT5)
  alpha-D-ribose 1-phosphate = D-ribose 5-phosphate [RHEA:18793]
  2-deoxy-alpha-D-ribose 1-phosphate = 2-deoxy-D-ribose 5-phosphate [RHEA:27658]

Pathway: 5-phospho-alpha-D-ribose 1-diphosphate biosynthesis (metabolic intermediate biosynthesis) in Salipaludibacillus neizhouensis.
